EMBL GEMs Gulosibacter molinativorax DSM 13485: Polyprenyl Metabolism
Organism: Gulosibacter molinativorax DSM 13485
4 reactions and 1 gene.
The model file names no subsystems; reactions are grouped by the subsystem or pathway that their identifiers have in BiGG, VMH, KEGG or MetaCyc, so a group may be only a fragment of its pathway.

reaction | equation | compartment | EC | gene rule | PMID
DCPDPS | Farnesyl diphosphate + 7 Isopentenyl diphosphate → 7 Diphosphate + (E,E,E,E,E,E,E,Z,Z) Decaprenyl diphosphate | cytosol | - | - | -
UDPDPS2 | Isopentenyl diphosphate + (E,E,E,E,E,E,E,Z,Z) Decaprenyl diphosphate → Diphosphate + Undecaprenyl diphosphate | cytosol | - | WP_026935647.1 | -
DPPS: Decaprenyl synthase | Farnesyl diphosphate + 7 Isopentenyl diphosphate → 7 Diphosphate + All trans Decaprenyl diphosphate | cytosol | 2.5.1.91 | - | -
UDPDPS: Undecaprenyl-diphosphate synthase | Isopentenyl diphosphate + All trans Decaprenyl diphosphate → Diphosphate + Undecaprenyl diphosphate | cytosol | - | WP_026935647.1 | -